# Protein biosynthesis > ribosome biogenesis > rRNA biosynthesis > rRNA processing factor (RRP1)

Organism: Tarenaya hassleriana
Source: MapMan bin assignment (PLAZA 5.0)

Genes assigned to this bin (1):
- THA.LOC104799619

Identifier: 17.1.1.5
Parent bin: Protein biosynthesis > ribosome biogenesis > rRNA biosynthesis
